Pyridoxal 5'-phosphate salvage in Bradyrhizobium huanghuaihaiense

Class: Cofactor metabolism. Proteins placed by automatic annotation (unreviewed entries).

Sub-pathway: pyridoxal 5'-phosphate from pyridoxine 5'-phosphate
Step 1 of 1: pyridoxal 5'-phosphate synthase (EC 1.4.3.5). Genes: pdxH (IQ16_06296, A0A562R2E5)
  pyridoxine 5'-phosphate + O2 = pyridoxal 5'-phosphate + H2O2 [RHEA:15149]
  pyridoxamine 5'-phosphate + O2 + H2O = pyridoxal 5'-phosphate + H2O2 + NH4(+) [RHEA:15817]
